Protein glycosylation in Blastococcus tunisiensis

Class: Protein modification. Proteins placed by automatic annotation (unreviewed entries).

Other members. Genes: SAMN05216574_102325 (A0A1I1YCF0)
